Fatty acid biosynthesis in Anaerotignum lactatifermentans DSM 14214

Class: Lipid metabolism. Proteins placed by automatic annotation (unreviewed entries).

Member: beta-ketoacyl-[acyl-carrier-protein] synthase III (EC 2.3.1.180). Genes: fabH (SAMN02745138_01402, A0A1M6QTV9)
  malonyl-[ACP] + acetyl-CoA + H(+) = 3-oxobutanoyl-[ACP] + CO2 + CoA [RHEA:12080]
Member: 3-oxoacyl-[acyl-carrier-protein] reductase (EC 1.1.1.100). Genes: SAMN02745138_01398 (A0A1M6QTX0)
  a (3R)-hydroxyacyl-[ACP] + NADP(+) = a 3-oxoacyl-[ACP] + NADPH + H(+) [RHEA:17397]
Member: beta-ketoacyl-[acyl-carrier-protein] synthase I (EC 2.3.1.41); beta-ketoacyl-[acyl-carrier-protein] synthase II (EC 2.3.1.179). Genes: SAMN02745138_01397 (A0A1M6QTB9)
  a fatty acyl-[ACP] + malonyl-[ACP] + H(+) = a 3-oxoacyl-[ACP] + holo-[ACP] + CO2 [RHEA:22836]
  (9Z)-hexadecenoyl-[ACP] + malonyl-[ACP] + H(+) = 3-oxo-(11Z)-octadecenoyl-[ACP] + holo-[ACP] + CO2 [RHEA:55040]
Other members. Genes: SAMN02745138_01396 (A0A1M6QT53), acpP (SAMN02745138_01401, A0A1M6QU09), acpP (SAMN02745138_03123, A0A1M6Z0W7)
